7,8-dihydroneopterin triphosphate biosynthesis in Maribacter algarum (ex Zhang et al. 2020)

Class: Cofactor biosynthesis. Proteins placed by automatic annotation (unreviewed entries).

Sub-pathway: 7,8-dihydroneopterin triphosphate from GTP
Step 1 of 1: GTP cyclohydrolase I (EC 3.5.4.16). Genes: folE (FEE95_13455, A0A5S3PS26), folE (FEE95_00545, A0A5S3PSP6)
  GTP + H2O = 7,8-dihydroneopterin 3'-triphosphate + formate + H(+) [RHEA:17473]
